Pathway: RNA degradation - Citrobacter farmeri
KEGG pathway cfar03018
Organism: Citrobacter farmeri (Prokaryotes > Bacteria > Enterobacteria > Citrobacter)
Genes are placed on KEGG's reference pathway by orthology. The organism may not use every step.
Class: Genetic Information Processing > Folding, sorting and degradation

The correct processing, quality control and turnover of cellular RNA molecules are critical to many aspects in the expression of genetic information. In eukaryotes, two major pathways of mRNA decay exist and both pathways are initiated by poly(A) shortening of the mRNA. In the 5' to 3' pathway, this is followed by decapping which then permits the 5' to 3' exonucleolytic degradation of transcripts. In the 3' to 5' pathway, the exosome, a large multisubunit complex, plays a key role. The exosome exists in archaeal cells, too. In bacteria, endoribonuclease E, a key enzyme involved in RNA decay and processing, organizes a protein complex called degradosome. RNase E or R interacts with the phosphate-dependent exoribonuclease polynucleotide phosphorylase, DEAD-box helicases, and additional factors in the RNA-degrading complex.

[Genes]
* CI104_20365: RNA pyrophosphohydrolase [K08311; EC 3.6.1.-]
* CI104_10490: ribonuclease E [K08300; EC 3.1.26.12]
* CI104_24945: ATP-dependent RNA helicase RhlB [K03732; EC 5.6.2.7]
* CI104_20035: phosphopyruvate hydratase [K01689; EC 4.2.1.11]
* pnp (CI104_02915): polyribonucleotide nucleotidyltransferase [K00962; EC 2.7.7.8]
* CI104_08380: ATP-dependent RNA helicase RhlE [K11927; EC 5.6.2.7]
* rnr (CI104_22500): ribonuclease R [K12573; EC 3.1.13.1]
* CI104_02925: DEAD/DEAH family ATP-dependent RNA helicase [K05592; EC 5.6.2.7]
* CI104_21870: ATP-dependent DNA helicase RecQ [K03654; EC 5.6.2.4]
* CI104_24760: DNA helicase RecQ [K03654; EC 5.6.2.4]
* rho (CI104_24930): transcription termination factor Rho [K03628]
* pfkA (CI104_24210): 6-phosphofructokinase [K00850; EC 2.7.1.11]
* CI104_24365: permease [K00850; EC 2.7.1.11]
* CI104_04510: molecular chaperone DnaK [K04043]
* groL (CI104_22685): chaperonin GroEL [K04077; EC 5.6.1.7]
* CI104_22535: RNA-binding protein Hfq [K03666]
* ppk1 (CI104_18480): polyphosphate kinase 1 [K00937; EC 2.7.4.1]
* CI104_05165: polynucleotide adenylyltransferase [K00970; EC 2.7.7.19]
